Folate biosynthesis in Ruegeria pomeroyi DSS-3

Genome GCF_000011965.2 (Alphaproteobacteria); 5 of 9 orthologous groups present.

- FolE2, GTP cyclohydrolase II (COG1469; EC 3.5.4.16): SPO_RS06885 (WP_011047090.1, 367 aa)
- FolB, Dihydroneopterin aldolase (COG1539; EC 4.1.2.25): SPO_RS06945 (WP_011047100.1, 306 aa)
- FolK, 7,8-dihydro-6-hydroxymethylpterin-pyrophosphokinase (COG0801; EC 2.7.6.3): SPO_RS16235 (WP_011048895.1, 188 aa)
- FolP, Dihydropteroate synthase (COG0294; EC 2.5.1.15): SPO_RS06950 (WP_044028067.1, 332 aa)
- FolC, Folylpolyglutamate synthase/Dihydrofolate synthase (COG0285; EC 6.3.2.12;EC 6.3.2.17): SPO_RS19375 (WP_011049490.1, 424 aa)
Not found in this genome: FolE (COG0302), NIF3 (COG0327), PhoA (COG1785), FolA (COG0262)
